MapMan bin: Cytoskeleton organisation > nuclear dynamics > nuclear movement > SUN-WIP cytoskeleton-nucleoskeleton-linker complex > outer nuclear envelope component WIP
Species: Solanum lycopersicum
Database: MapMan bin assignment (PLAZA 5.0)
Identifier: 20.4.2.1.2
Parent bin: Cytoskeleton organisation > nuclear dynamics > nuclear movement > SUN-WIP cytoskeleton-nucleoskeleton-linker complex

Genes assigned to this bin (1):
- Solyc07g066170.4
